A6IM42
Organism: Rattus norvegicus (translated from human by orthology)
Evidence: text mining, prediction, high-throughput screens or automatic expansion of pathway diagrams; not curated as such by hand
Identifier: A6IM42

Text-mined or predicted regulation:
- Transcription factors without a cited paper, each regulates transcription of A6IM42: Gata2 [PAZAR, DoRothEA confidence D]